A KEGG organism pathway
Organism: Prochlorococcus marinus MIT 9303 (Prokaryotes > Bacteria > Cyanobacteriota > Prochlorococcus)
Projected from a reference pathway through KEGG orthologs, so not all of it need apply to this organism.

[Interactions and regulation (reference wiring, genes placed by orthology)]
- penP inhibits beta-Lactam antibiotics.
- beta-Lactam antibiotics inhibits mrcB, P9303_00491 [mrdA], P9303_07561 [ftsI] and the complex of P9303_01661 [acrB]/P9303_02671 [acrB] + P9303_01671 [acrA]/P9303_02661 [acrA].

[Genes]
- penP (P9303_08971): putative beta-lactamase [K17836; EC 3.5.2.6]
- P9303_01671: Membrane-fusion protein [K03585]
- P9303_02661: Membrane-fusion protein [K03585]
- P9303_01661: putative RND family multidrug efflux transporter [K18138]
- P9303_02671: putative RND family multidrug efflux transporter [K18138]
- mrcB (P9303_20671): putative penicillin binding protein [K05366; EC 2.4.99.28, 3.4.16.4]
- P9303_00491: Putative penicillin-binding protein [K05515; EC 3.4.16.4]
- P9303_07561: putative peptidoglycan synthetase (pbp transpeptidase domain) [K03587; EC 3.4.16.4]

The pathway described above: beta-Lactam resistance - Prochlorococcus marinus MIT 9303
KEGG pathway pmf01501
Class: Human Diseases > Drug resistance: antimicrobial
